L-methionine biosynthesis via salvage pathway in Allobosea vaviloviae

Class: Amino-acid biosynthesis. Proteins placed by automatic annotation (unreviewed entries).

Sub-pathway: S-methyl-5-thio-alpha-D-ribose 1-phosphate from S-methyl-5'-thioadenosine (phosphorylase route)
Step 1 of 1: S-methyl-5'-thioadenosine phosphorylase (EC 2.4.2.28). Genes: mtnP (AE618_14670, A0A0N0MAY8), mtnP (BHK69_26940, A0A1D7U8A6)
  S-methyl-5'-thioadenosine + phosphate = 5-(methylsulfanyl)-alpha-D-ribose 1-phosphate + adenine [RHEA:11852]

Sub-pathway: L-methionine from S-methyl-5-thio-alpha-D-ribose 1-phosphate
Step 1 of 6: S-methyl-5-thioribose-1-phosphate isomerase (EC 5.3.1.23). Genes: mtnA (AE618_14680, A0A0N1F5Q8), mtnA (BHK69_26930, A0A1D7U8E9)
  5-(methylsulfanyl)-alpha-D-ribose 1-phosphate = 5-(methylsulfanyl)-D-ribulose 1-phosphate [RHEA:19989]
  5-deoxy-alpha-D-ribose 1-phosphate = 5-deoxy-D-ribulose 1-phosphate [RHEA:61296]
